Xylan degradation in Pestalotiopsis fici W106-1

Class: Glycan degradation. Proteins placed by automatic annotation (unreviewed entries).

Other members. Genes: PFICI_14796 (W3WIV3), PFICI_13877 (W3WMG6), PFICI_12367 (W3WNI9), PFICI_08590 (W3X066), PFICI_07328 (W3X1B8), PFICI_07901 (W3X4Q6), PFICI_01018 (W3XMK0)
